FMN biosynthesis in Flavobacterium johnsoniae

Class: Cofactor biosynthesis. Proteins placed by automatic annotation (unreviewed entries).

Sub-pathway: FMN from riboflavin (ATP route)
Step 1 of 1: riboflavin kinase (EC 2.7.1.26); FAD synthase (EC 2.7.7.2). Genes: BKM63_05160 (A0A1J7BY88)
  riboflavin + ATP = FMN + ADP + H(+) [RHEA:14357]
  FMN + ATP + H(+) = FAD + diphosphate [RHEA:17237]
